One subsystem of EMBL GEMs Salimicrobium flavidum DSM 23127, a genome-scale metabolic model of Salimicrobium flavidum DSM 23127: 7 reactions and 9 genes.
The model file names no subsystems; reactions are grouped by the subsystem or pathway that their identifiers have in BiGG, VMH, KEGG or MetaCyc, so a group may be only a fragment of its pathway.

1. 3-hydroxyacyl-CoA dehydratase (3-hydroxyisobutyryl-CoA) (mitochondria), EC 4.2.1.17
   H2O + 2-Methylprop-2-enoyl-CoA => (S)-3-Hydroxyisobutyryl-CoA  (cytosol)

2. 2 Methylprop 2 enoyl CoA  2 Methylbut 2 enoyl CoA, EC 4.2.1.17
   H2O + Trans-2-Methylbut-2-enoyl-CoA <=> (S)-3-Hydroxy-2-methylbutyryl-CoA  (cytosol)
   Genes: WP_076558322.1 or WP_076559397.1

3. 3 hydroxyacyl CoA dehydrogenase  2 Methylacetoacetyl CoA, EC 1.1.1.35
   NAD+ + (S)-3-Hydroxy-2-methylbutyryl-CoA <=> H+ + NADH + 2-Methyl-3-acetoacetyl-CoA  (cytosol)
   Genes: WP_076557877.1

4. 2-Methylacetyl-CoA thiolase, EC 2.3.1.9
   CoA + 2-Methyl-3-acetoacetyl-CoA => Acetyl-CoA + Propanoyl-CoA  (cytosol)
   Genes: WP_076557879.1 or WP_076560308.1

5. 2-oxoisovalerate dehydrogenase (acylating; 4-methyl-2-oxopentaoate), EC 1.2.1.25
   4-Methyl-2-oxopentanoate + CoA + NAD+ => CO2 + NADH + Isovaleryl-CoA  (cytosol)
   Genes: WP_076556443.1 and WP_076556444.1 and WP_076556445.1 and WP_076556446.1

6. 2-oxoisovalerate dehydrogenase (acylating; 3-methyl-2-oxobutanoate), EC 1.2.1.25
   3-Methyl-2-oxobutanoate + CoA + NAD+ => CO2 + NADH + Isobutyryl-CoA  (cytosol)
   Genes: WP_076556443.1 and WP_076556444.1 and WP_076556445.1 and WP_076556446.1

7. 2-oxoisovalerate dehydrogenase (acylating; 3-methyl-2-oxopentanoate), EC 1.2.1.25
   (S)-3-Methyl-2-oxopentanoate + CoA + NAD+ => CO2 + NADH + 2-Methylbutanoyl-CoA  (cytosol)
   Genes: WP_076556443.1 and WP_076556444.1 and WP_076556445.1 and WP_076556446.1

Genes: WP_076558322.1, WP_076559397.1, WP_076557877.1, WP_076557879.1, WP_076560308.1, WP_076556443.1, WP_076556444.1, WP_076556445.1, WP_076556446.1

Subsystem: Valine, leucine and isoleucine degradation